Ascorbate and aldarate metabolism - Cololabis saira (Pacific saury)
KEGG pathway csai00053
Organism: Cololabis saira (Pacific saury) (Eukaryotes > Animals > Fishes > other Teleostei)
Projected from a reference pathway through KEGG orthologs, so not all of it need apply to this organism.
Class: Metabolism > Carbohydrate metabolism

Ascorbate biosynthesis, animals, glucose-1P => ascorbate (module M00129, partly present):
1. D-Glucose 1-phosphate => UDP-glucose. UTP + D-Glucose 1-phosphate <=> Diphosphate + UDP-glucose (R00289, EC 2.7.7.9). Catalysed by UTP--glucose-1-phosphate uridylyltransferase: 133450246, ugp2b (133463894).
2. UDP-glucose => UDP-glucuronate. UDP-glucose + H2O + 2 NAD+ <=> UDP-glucuronate + 2 NADH + 2 H+ (R00286, EC 1.1.1.22). Catalysed by UDPglucose 6-dehydrogenase: ugdh (133420242).
3. UDP-glucuronate <=> beta-D-Glucuronoside. UDP-glucuronate + ROH <=> UDP + beta-D-Glucuronoside (R01383, EC 2.4.1.17). Catalysed by glucuronosyltransferase: 133419239, 133420488, 133420830, 133421611, 133421619, 133444098, 133445681, 133450744, 133450745, 133451511, 133451512, 133453131, 133453135, ugt5d1 (133460189), 133464155, 133464166, 133464173, 133464185, 133464254, 133464296.
4. beta-D-Glucuronoside => D-Glucuronate. H2O + beta-D-Glucuronoside <=> D-Glucuronate + Alcohol (R01478, EC 3.2.1.31). Catalysed by beta-glucuronidase: gusb (133459816); klotho: 133459451, 133459548.
5. D-Glucuronate <=> L-Gulonate. L-Gulonate + NADP+ <=> D-Glucuronate + NADPH + H+ (R01481, EC 1.1.1.2). Catalysed by alcohol dehydrogenase (NADP+): akr1a1a (133450443), akr1a1b (133457983).
6. L-Gulonate <=> L-Gulono-1,4-lactone. L-Gulono-1,4-lactone + H2O <=> L-Gulonate (R02933, EC 3.1.1.17). Catalysed by gluconolactonase: rgn (133425387).
7. L-Gulono-1,4-lactone => Ascorbate. Reaction R03184 then R00647 or R10053. No gene is listed for this step.

UDP-GlcA biosynthesis, myo-inositol => GlcA => UDP-GlcA (module M00994, partly present):
1. myo-Inositol => D-Glucuronate. myo-Inositol + Oxygen <=> D-Glucuronate + H2O (R01184, EC 1.13.99.1). Catalysed by inositol oxygenase: miox (133444286).
2. D-Glucuronate <=> D-Glucuronate 1-phosphate. ATP + D-Glucuronate <=> ADP + D-Glucuronate 1-phosphate (R01476, EC 2.7.1.43). Catalysed by glucuronokinase: gkup (133441444).
3. D-Glucuronate 1-phosphate => UDP-glucuronate. Reaction R01381. No gene is listed for this step.

Further reactions:
  UDP-glucuronate => D-Glucuronate. UDP-glucuronate + H2O <=> UDP + D-Glucuronate (R08615, EC 2.4.1.17). Catalysed by glucuronosyltransferase: 133419239, 133420488, 133420830, 133421611, 133421619, 133444098, 133445681, 133450744, 133450745, 133451511, 133451512, 133453131, 133453135, ugt5d1, 133464155, 133464166, 133464173, 133464185, 133464254, 133464296.
  D-Glucuronolactone <=> D-Glucarate. D-Glucuronolactone + NAD+ + 2 H2O <=> D-Glucarate + NADH + H+ (R02957, EC 1.2.1.3). Catalysed by aldehyde dehydrogenase (NAD+): 133424587, 133424906, 133442209, aldh3a2b (133459594); aldehyde dehydrogenase family 9 member A1: aldh9a1b (133453074), 133457960; aldehyde dehydrogenase family 7 member A1: 133457811, 133458463.
  2,5-Dioxopentanoate <=> 2-Oxoglutarate. 2,5-Dioxopentanoate + NADP+ + H2O <=> 2-Oxoglutarate + NADPH + H+ (R00264, EC 1.2.1.3). Catalysed by aldehyde dehydrogenase (NAD+): 133424587, 133424906, 133442209, aldh3a2b.
